A KEGG organism pathway
Organism: Mycolicibacterium duvalii (Prokaryotes > Bacteria > Actinomycetota > Mycolicibacterium)
Projected from a reference pathway through KEGG orthologs, so not all of it need apply to this organism.
Only part of this genome's gene assignments is listed here.

Reactions
- 2-Hydroxy-2,4-pentadienoate => 4-Hydroxy-2-oxopentanoate. 2-Hydroxy-2,4-pentadienoate + H2O <=> 4-Hydroxy-2-oxopentanoate (R02601, EC 4.2.1.80). Catalysed by 2-keto-4-pentenoate hydratase: MDUV_49640.
- 4-Hydroxy-2-oxopentanoate => Pyruvate + Acetaldehyde. Acetaldehyde + Pyruvate <=> 4-Hydroxy-2-oxopentanoate (R00750, EC 4.1.3.39). Catalysed by 4-hydroxy 2-oxovalerate aldolase: bphI-2 (MDUV_49660).
- Acetaldehyde <=> Acetyl-CoA. Acetaldehyde + CoA + NAD+ <=> Acetyl-CoA + NADH + H+ (R00228, EC 1.2.1.10). Catalysed by acetaldehyde dehydrogenase: mhpF (MDUV_49650).
- Toluate => cis-1,2-Dihydroxy-4-methylcyclohexa-3,5-diene-1-carboxylate. Toluate + Oxygen + NADH + H+ <=> cis-1,2-Dihydroxy-4-methylcyclohexa-3,5-diene-1-carboxylate + NAD+ (R05290, EC 1.14.12.-). Catalysed by benzoate/toluate 1,2-dioxygenase subunit alpha: MDUV_39980; benzoate/toluate 1,2-dioxygenase subunit beta: MDUV_39990; benzoate/toluate 1,2-dioxygenase reductase component: MDUV_40000.
- o-Toluate => 1,2-Dihydroxy-6-methylcyclohexa-3,5-dienecarboxylate. o-Toluate + Oxygen + NADH + H+ <=> 1,2-Dihydroxy-6-methylcyclohexa-3,5-dienecarboxylate + NAD+ (R05428, EC 1.14.12.-). Catalysed by benzoate/toluate 1,2-dioxygenase subunit alpha: MDUV_39980; benzoate/toluate 1,2-dioxygenase subunit beta: MDUV_39990; benzoate/toluate 1,2-dioxygenase reductase component: MDUV_40000.
- m-Methylbenzoate => 1,6-Dihydroxy-5-methylcyclohexa-2,4-dienecarboxylate. m-Methylbenzoate + NADH + Oxygen + H+ <=> 1,6-Dihydroxy-5-methylcyclohexa-2,4-dienecarboxylate + NAD+ (R05665, EC 1.14.12.-). Catalysed by benzoate/toluate 1,2-dioxygenase subunit alpha: MDUV_39980; benzoate/toluate 1,2-dioxygenase subunit beta: MDUV_39990; benzoate/toluate 1,2-dioxygenase reductase component: MDUV_40000.
- Toluate => cis-1,2-Dihydroxy-4-methylcyclohexa-3,5-diene-1-carboxylate. Toluate + Oxygen + NADPH + H+ <=> cis-1,2-Dihydroxy-4-methylcyclohexa-3,5-diene-1-carboxylate + NADP+ (R05291, EC 1.14.12.-). Catalysed by benzoate/toluate 1,2-dioxygenase subunit alpha: MDUV_39980; benzoate/toluate 1,2-dioxygenase subunit beta: MDUV_39990; benzoate/toluate 1,2-dioxygenase reductase component: MDUV_40000.

Name of this pathway: Xylene degradation - Mycolicibacterium duvalii
KEGG pathway mdu00622
Class: Metabolism > Xenobiotics biodegradation and metabolism
